# Pyrimidine metabolism - Candidatus Thiothrix anitrata
KEGG pathway tani00240
Organism: Candidatus Thiothrix anitrata (Prokaryotes > Bacteria > other Gammaproteobacteria > Thiothrix)
Derived from the reference map by orthology, which does not show that the pathway is active here.
Class: Metabolism > Nucleotide metabolism

Pyrimidine deoxyribonucleotide biosynthesis, UDP => dTTP (module M00938, complete in this genome):
Step 1: UDP => dUDP. dUDP + Thioredoxin disulfide + H2O <=> Thioredoxin + UDP (R02018, EC 1.17.4.1). Catalysed by ribonucleoside-diphosphate reductase alpha chain: J8380_06010; ribonucleoside-diphosphate reductase beta chain: J8380_06025.
Step 2: dUDP <=> dUTP. ATP + dUDP <=> ADP + dUTP (R02331, EC 2.7.4.6). Catalysed by nucleoside-diphosphate kinase: ndk (J8380_14355).
Step 3: dUTP => dUMP. dUTP + H2O <=> dUMP + Diphosphate (R02100, EC 3.6.1.23). Catalysed by dUTP diphosphatase: dut (J8380_12185).
Step 4: dUMP => dTMP. dUMP + 5,10-Methylenetetrahydrofolate <=> Dihydrofolate + dTMP (R02101, EC 2.1.1.45). Catalysed by thymidylate synthase: J8380_14415.
Step 5: dTMP => dTDP. ATP + dTMP <=> ADP + dTDP (R02094, EC 2.7.4.9). Catalysed by dTMP kinase: J8380_13210.
Step 6: dTDP <=> dTTP. ATP + dTDP <=> ADP + dTTP (R02093, EC 2.7.4.6). Catalysed by nucleoside-diphosphate kinase: ndk.

Pyrimidine ribonucleotide biosynthesis, UMP => UDP/UTP,CDP/CTP (module M00052, complete in this genome):
Step 1: UMP <=> UDP. ATP + UMP <=> ADP + UDP (R00158, EC 2.7.4.22). Catalysed by uridylate kinase: J8380_17080.
Step 2: UDP <=> UTP. ATP + UDP <=> ADP + UTP (R00156, EC 2.7.4.6). Catalysed by nucleoside-diphosphate kinase: ndk.
Step 3: UTP => CTP. ATP + UTP + Ammonia <=> ADP + Orthophosphate + CTP (R00571, EC 6.3.4.2). Catalysed by CTP synthase: J8380_11370. Alternatively: ATP + UTP + L-Glutamine + H2O <=> ADP + Orthophosphate + CTP + L-Glutamate (R00573, EC 6.3.4.2). Catalysed by CTP synthase: J8380_11370.
Step 4: CTP <=> CDP. ATP + CDP <=> ADP + CTP (R00570, EC 2.7.4.6). Catalysed by nucleoside-diphosphate kinase: ndk.

Deoxyribonucleotide biosynthesis, ADP/GDP/CDP/UDP => dATP/dGTP/dCTP/dUTP (module M00053, complete in this genome):
Step 1: ADP => dADP. dADP + Thioredoxin disulfide + H2O <=> Thioredoxin + ADP (R02017, EC 1.17.4.1). Catalysed by ribonucleoside-diphosphate reductase alpha chain: J8380_06010; ribonucleoside-diphosphate reductase beta chain: J8380_06025.
Step 2: dADP => dATP. ATP + dADP <=> ADP + dATP (R01137, EC 2.7.4.6). Catalysed by nucleoside-diphosphate kinase: ndk.
Step 3: New starting compound: GDP => dGDP. dGDP + Thioredoxin disulfide + H2O <=> GDP + Thioredoxin (R02019, EC 1.17.4.1). Catalysed by ribonucleoside-diphosphate reductase alpha chain: J8380_06010; ribonucleoside-diphosphate reductase beta chain: J8380_06025.
Step 4: dGDP => dGTP. ATP + dGDP <=> ADP + dGTP (R01857, EC 2.7.4.6). Catalysed by nucleoside-diphosphate kinase: ndk.
Step 5: New starting compound: CDP => dCDP. dCDP + Thioredoxin disulfide + H2O <=> Thioredoxin + CDP (R02024, EC 1.17.4.1). Catalysed by ribonucleoside-diphosphate reductase alpha chain: J8380_06010; ribonucleoside-diphosphate reductase beta chain: J8380_06025.
Step 6: dCDP <=> dCTP. ATP + dCDP <=> ADP + dCTP (R02326, EC 2.7.4.6). Catalysed by nucleoside-diphosphate kinase: ndk.
Step 7: New starting compound: UDP => dUDP. Reaction R02018 (J8380_06010, J8380_06025), as in step 1 of module M00938.
Step 8: dUDP <=> dUTP. Reaction R02331 (ndk), as in step 2 of module M00938.

De novo pyrimidine biosynthesis, glutamine (+ PRPP) => UMP (module M00051, partly present):
Step 1: L-Glutamine => Carbamoyl phosphate. 2 ATP + L-Glutamine + HCO3- + H2O <=> 2 ADP + Orthophosphate + L-Glutamate + Carbamoyl phosphate (R00575, EC 6.3.5.5). Catalysed by carbamoyl-phosphate synthase large subunit: carB (J8380_12130); carbamoyl-phosphate synthase small subunit: carA (J8380_12125).
Step 2: Carbamoyl phosphate => N-Carbamoyl-L-aspartate. Carbamoyl phosphate + L-Aspartate <=> Orthophosphate + N-Carbamoyl-L-aspartate (R01397, EC 2.1.3.2). Catalysed by aspartate carbamoyltransferase catalytic subunit: J8380_03400.
Step 3: N-Carbamoyl-L-aspartate <=> (S)-Dihydroorotate. (S)-Dihydroorotate + H2O <=> N-Carbamoyl-L-aspartate (R01993, EC 3.5.2.3). Catalysed by dihydroorotase: J8380_03405, pyrC (J8380_06380), J8380_16395.
Step 4: (S)-Dihydroorotate <=> Orotate. (S)-Dihydroorotate + Quinone <=> Orotate + Hydroquinone (R01868, EC 1.3.5.2). Catalysed by dihydroorotate dehydrogenase: J8380_11655.
Step 5: Orotate + 5-Phospho-alpha-D-ribose 1-diphosphate <=> Orotidine 5'-phosphate. Orotidine 5'-phosphate + Diphosphate <=> Orotate + 5-Phospho-alpha-D-ribose 1-diphosphate (R01870, EC 2.4.2.10). Catalysed by orotate phosphoribosyltransferase: pyrE (J8380_12375).
Step 6: Orotidine 5'-phosphate => UMP. Orotidine 5'-phosphate <=> UMP + CO2 (R00965, EC 4.1.1.23). Catalysed by orotidine-5'-phosphate decarboxylase: pyrF (J8380_13140).

Further reactions:
- 3-Ureidopropionate => beta-Alanine. 3-Ureidopropionate + H2O <=> beta-Alanine + CO2 + Ammonia (R00905, EC 3.5.1.6). Catalysed by beta-ureidopropionase / N-carbamoyl-L-amino-acid hydrolase: J8380_04075.
- (R)-3-Ureidoisobutyrate => (R)-3-Amino-2-methylpropanoate. (R)-3-Ureidoisobutyrate + H2O <=> (R)-3-Amino-2-methylpropanoate + CO2 + Ammonia (R04666, EC 3.5.1.6). Catalysed by beta-ureidopropionase / N-carbamoyl-L-amino-acid hydrolase: J8380_04075.
- Uracil => UMP. UMP + Diphosphate <=> Uracil + 5-Phospho-alpha-D-ribose 1-diphosphate (R00966, EC 2.4.2.9). Catalysed by pyrimidine operon attenuation protein / uracil phosphoribosyltransferase: pyrR (J8380_07020).
- UMP => Uridine. UMP + H2O <=> Uridine + Orthophosphate (R00963, EC 3.1.3.5). Catalysed by 5'-nucleotidase: J8380_15700; 5'/3'-nucleotidase: surE (J8380_15625).
- Uridine <=> Uracil. Uridine + Orthophosphate <=> Uracil + alpha-D-Ribose 1-phosphate (R01876, EC 2.4.2.2). Catalysed by purine/pyrimidine-nucleoside phosphorylase: J8380_13945.
- dUMP => dUDP. ATP + dUMP <=> ADP + dUDP (R02098, EC 2.7.4.9). Catalysed by dTMP kinase: J8380_13210.
- dUMP => Deoxyuridine. dUMP + H2O <=> Deoxyuridine + Orthophosphate (R02102, EC 3.1.3.5). Catalysed by 5'-nucleotidase: J8380_15700; 5'/3'-nucleotidase: surE.
- dTMP => Thymidine. dTMP + H2O <=> Thymidine + Orthophosphate (R01569, EC 3.1.3.5). Catalysed by 5'-nucleotidase: J8380_15700; 5'/3'-nucleotidase: surE.
- Thymidine <=> Thymine + 2-Deoxy-D-ribose 1-phosphate. Thymidine + Orthophosphate <=> Thymine + 2-Deoxy-D-ribose 1-phosphate (R01570, EC 2.4.2.2). Catalysed by purine/pyrimidine-nucleoside phosphorylase: J8380_13945.
- dTTP => dTMP. dTTP + H2O <=> dTMP + Diphosphate (R11323, EC 3.6.1.9, 3.6.1.-). Catalysed by nucleoside triphosphate diphosphatase: mazG (J8380_02415); nucleoside triphosphate pyrophosphatase: maf (J8380_13975).
- UTP => UMP. UTP + H2O <=> UMP + Diphosphate (R00662, EC 3.6.1.9, 3.6.1.-). Catalysed by nucleoside triphosphate diphosphatase: mazG; nucleoside triphosphate pyrophosphatase: maf.
- CTP => CMP. CTP + H2O <=> CMP + Diphosphate (R00515, EC 3.6.1.9, 3.6.1.-). Catalysed by nucleoside triphosphate diphosphatase: mazG; nucleoside triphosphate pyrophosphatase: maf.
- Cytosine <=> Cytidine. Cytidine + Orthophosphate <=> Cytosine + alpha-D-Ribose 1-phosphate (R02296, EC 2.4.2.2). Catalysed by purine/pyrimidine-nucleoside phosphorylase: J8380_13945.
- CMP => Cytidine. CMP + H2O <=> Cytidine + Orthophosphate (R00511, EC 3.1.3.5). Catalysed by 5'-nucleotidase: J8380_15700; 5'/3'-nucleotidase: surE.
- CMP <=> CDP. ATP + CMP <=> ADP + CDP (R00512, EC 2.7.4.25). Catalysed by CMP/dCMP kinase: J8380_13120.
- dCMP => Deoxycytidine. dCMP + H2O <=> Deoxycytidine + Orthophosphate (R01664, EC 3.1.3.5). Catalysed by 5'-nucleotidase: J8380_15700; 5'/3'-nucleotidase: surE.
- dCMP <=> dCDP. ATP + dCMP <=> ADP + dCDP (R01665, EC 2.7.4.25). Catalysed by CMP/dCMP kinase: J8380_13120.
- 2'-Deoxy-5-hydroxymethylcytidine-5'-diphosphate => 2'-Deoxy-5-hydroxymethylcytidine-5'-triphosphate. 2'-Deoxy-5-hydroxymethylcytidine-5'-diphosphate + ATP <=> 2'-Deoxy-5-hydroxymethylcytidine-5'-triphosphate + ADP (R00139, EC 2.7.4.6). Catalysed by nucleoside-diphosphate kinase: ndk.
- dCTP => dUTP. dCTP + H2O <=> dUTP + Ammonia (R02325, EC 3.5.4.13). Catalysed by dCTP deaminase: J8380_13020.
- 3'-UMP => Uridine. 3'-UMP + H2O <=> Uridine + Orthophosphate (R01877, EC 3.1.3.6). Catalysed by 5'/3'-nucleotidase: surE.
- 3'-CMP => Cytidine. 3'-CMP + H2O <=> Cytidine + Orthophosphate (R02370, EC 3.1.3.6). Catalysed by 5'/3'-nucleotidase: surE.

Modules complete in this genome:
- Pyrimidine ribonucleotide biosynthesis, UMP => UDP/UTP,CDP/CTP (M00052)
- Deoxyribonucleotide biosynthesis, ADP/GDP/CDP/UDP => dATP/dGTP/dCTP/dUTP (M00053)
- Pyrimidine deoxyribonucleotide biosynthesis, UDP => dTTP (M00938)
